Oxidative phosphorylation in Pacificitalea manganoxidans

Class: Energy metabolism. Proteins placed by automatic annotation (unreviewed entries).

Member: cytochrome-c oxidase (EC 7.1.1.9). Genes: CBW24_05945 (A0A291LY15), CBW24_06315 (A0A291LY75), CBW24_11540 (A0A291M140)
  4 Fe(II)-[cytochrome c] + O2 + 8 H(+)(in) = 4 Fe(III)-[cytochrome c] + 2 H2O + 4 H(+)(out) [RHEA:11436]
Other members. Genes: CBW24_05960 (A0A291LY23)
